MapMan bin: Photosynthesis > photophosphorylation > chlororespiration > non-heme diiron quinol oxidase (PTOX)
Species: Triticum aestivum
Database: MapMan bin assignment (PLAZA 5.0)
Identifier: 1.1.8.2
Parent bin: Photosynthesis > photophosphorylation > chlororespiration

Genes assigned to this bin (3):
- LOC123047283 (ubiquinol oxidase 4, chloroplastic/chromoplastic)
- LOC123055085 (ubiquinol oxidase 4, chloroplastic/chromoplastic)
- LOC123190937 (ubiquinol oxidase 4, chloroplastic/chromoplastic)
